Organism: Microbacterium kyungheense. Proteins placed by automatic annotation (unreviewed entries).

Sub-pathway: 1-deoxy-D-xylulose 5-phosphate from D-glyceraldehyde 3-phosphate and pyruvate
Step 1 of 1: 1-deoxy-D-xylulose-5-phosphate synthase (EC 2.2.1.7). Genes: dxs (FB391_2318, A0A543F361)
  D-glyceraldehyde 3-phosphate + pyruvate + H(+) = 1-deoxy-D-xylulose 5-phosphate + CO2 [RHEA:12605]

Pathway: 1-deoxy-D-xylulose 5-phosphate biosynthesis (metabolic intermediate biosynthesis) in Microbacterium kyungheense.
